# Mus81
Organism: Mus musculus (translated from human by orthology)
Identifier: Q91ZJ0
Protein name: Structure-specific endonuclease subunit MUS81

Regulation collected from pathway and interaction resources:
Chek2 (Serine/threonine-protein kinase Chk2) acts on Mus81 [HINT, HPRD, PhosphoPoint, SPIKE; PMID 11073977, 11741546, 16189514]
Csnk2a1 (Casein kinase II subunit alpha) activates Mus81 [PhosphoSite, SIGNOR; PMID 29850896, 31114910]
Dclre1b (5' exonuclease Apollo) activates Mus81 [SPIKE; PMID 18469862]
Rad54l (DNA repair and recombination protein RAD54-like) activates Mus81 [SPIKE; PMID 19017809]
Signalling regulators without a cited paper, each activates Mus81: Atrx, Blm [Wang]
Ar (Androgen receptor) regulates transcription of Mus81 [HTRIdb; PMID 20610535]
Foxp3 (Forkhead box protein P3) regulates transcription of Mus81 [HTRIdb; PMID 20554955]
Nr1i2 (Nuclear receptor subfamily 1 group I member 2) induces transcription of Mus81 [HTRI, HTRIdb, DoRothEA confidence D; PMID 19129222]
Phosphorylation at Ser87 by Csnk2a1 [PhosphoSite, SIGNOR; PMID 29850896]
Binding partners, no direction known: Eme1 [BioGRID, DIP, HINT, HPRD, IntAct, Lit-BM-17, SPIKE; PMID 12721304, 18413719, 21962513, 29738624, 19017809, 12686547, 14617801, 17289582, 19596236, 24733841, 25319828, 28575661, 33961781, 19363487, 25224045, 16189514, 18469862]; Slx4 [BioGRID, HINT, HPRD, HuRI, IntAct, Lit-BM-17; PMID 29850896, 19595721, 19596235, 19596236, 24012755, 25224045, 29892012, 32296183, 21240275, 22902628, 23093618, 23994477, 25533185]